nitric oxide biosynthesis II (mammals)

Organism: Ostreococcus lucimarinus
Source: OlucimarinusCyc enzyme list, placed on PMN pathways by enzyme name (computationally predicted pathway/genome database)

Identifier: PWY-4983
Synonyms: L-citrulline-NO cycle; L-citrulline-nitric oxide cycle
Pathway class: L-arginine Degradation; Nitric Oxide Biosynthesis; L-arginine Biosynthesis
Evidence in the reference record: computational

Summary (from the reference record of this pathway):
General background: The metabolism of L-arginine comprises various pathways that overlap and interconnect with each other such as the arginine biosynthesis II (acetyl cycle), urea cycle and the citrulline-nitric oxide cycle (this pathway). Nitric oxide (NO), the main product of this cycle, has been established for some time as a unique type of biological messenger in animal cells [PMID 17513437]. Moreover, also plants have been shown to produce NO in a variety of biochemical and chemical processes. NO has been reported to play an important role in signal transduction pathways and is included in such vital physiological responses as modulation of hormonal, wounding and defense responses, and regulation of cell death [PMID 11286923] [PMID 15231269]. About the pathway: The biosynthesis of NO in both plants and animals is primarily catalyzed by nitric oxide synthase (NOS). The debate whether or not NOS exists and operates in plants is ongoing. However, a nitric oxide synthase (AtNOS1) producing NO while converting L-arginine to citrulline has been identified and partially characterized in Arabidopsis thaliana [PMID 14526079]. Nevertheless, the controversies about the enzyme [PMID 17030145] demands further investigation to shed light on biosynthesis and regulation of NO production in plants. Argininosuccinate synthetase (ASS, EC 6.3.4.5) catalyses the condensation of citrulline and aspartate to form argininosuccinate, the immediate precursor of arginine. This enzyme has not yet been identified in Arabidopsis thaliana but the presence of argininosuccinate in Arabidopsis substantiates the existence of the reaction. The final step, the reversible conversion of argininosuccinate to arginate and fumarate catalyzed by the argininosuccinate lyase has been demonstrated in Arabidopsis; the enzyme was partially purified and characterized from Arabidopsis leaves [PMID 17651442]. This enzyme, together with argininosuccinate synthetase is also constituent of the arginine biosynthesis and the urea cycle indicating the complex regulation of these pathways in plants.

Steps:
1. 2 L-arginine + 3 NADPH + H+ + 4 dioxygen => 2 L-citrulline + 2 nitric oxide + 3 NADP+ + 4 H2O (EC 1.14.13.39; NITRIC-OXIDE-SYNTHASE-RXN)
   enzyme: nitric oxide synthase, encoded by E_GWEUK.4.182.1, E_GWEUK.16.4.1, GENEWISE_EXT.C_CHR_60076
   follows step 3
2. L-aspartate + L-citrulline + ATP => H+ + L-arginino-succinate + diphosphate + AMP (EC 6.3.4.5; ARGSUCCINSYN-RXN)
   enzyme: argininosuccinate synthase, encoded by FGENESH1_PM.C_CHR_150053
3. L-arginino-succinate => L-arginine + fumarate (EC 4.3.2.1; ARGSUCCINLYA-RXN)
   enzyme: argininosuccinate lyase, encoded by EUGENE.1200010295

Genes (5): E_GWEUK.4.182.1, E_GWEUK.16.4.1, GENEWISE_EXT.C_CHR_60076, FGENESH1_PM.C_CHR_150053, EUGENE.1200010295
